Non-phosphorylated Entner-Doudoroff pathway in Curtobacterium flaccumfaciens pv. flaccumfaciens BRIP 70614

Genome GCF_017909455.1 (Actinomycetota); 7 of 11 orthologous groups present.

- Gdh, Glucose 1-dehydrogenase (COG1063; EC 1.1.1.47): JG550_RS01605 (WP_071404842.1, 397 aa), JG550_RS03775 (WP_209130077.1, 343 aa), JG550_RS04790 (WP_111235477.1, 349 aa), JG550_RS08985 (WP_209132191.1, 391 aa), JG550_RS09555 (WP_209132095.1, 381 aa), JG550_RS13255 (WP_209131087.1, 386 aa)
- Gld, Glucose 1-dehydrogenase (COG2303; EC 1.1.5.9): JG550_RS08325 (WP_209130963.1, 516 aa), JG550_RS17710 (WP_209129508.1, 501 aa)
- Gnl, Gluconolactonase (COG3386; EC 3.1.1.17): JG550_RS01485 (WP_209129993.1, 298 aa), JG550_RS01830 (WP_209129107.1, 291 aa), JG550_RS06135 (WP_209130516.1, 288 aa)
- GntK, Gluconate kinase (COG3265; EC 2.7.1.12): JG550_RS03815 (WP_209050287.1, 179 aa), JG550_RS10555 (WP_209131884.1, 187 aa)
- GntF, Gluconate kinase (COG1070; EC 2.7.1.12): JG550_RS03740 (WP_209130582.1, 495 aa), JG550_RS13275 (WP_209131080.1, 493 aa), JG550_RS13355 (WP_209132256.1, 495 aa), JG550_RS13595 (WP_209049406.1, 567 aa)
- Gad, Gluconate dehydratase (COG4948; EC 4.2.1.39): JG550_RS03880 (WP_244993385.1, 450 aa), JG550_RS12525 (WP_209131213.1, 330 aa), JG550_RS15475 (WP_209129915.1, 445 aa)
- GarK, Glycerate 2-kinase (COG1929; EC 2.7.1.165): JG550_RS02125 (WP_209129060.1, 353 aa)
Not found in this genome: CutA (COG1529), CutB (COG1319), CutC (COG2080), GckA (COG2379)
